# Ascorbate and aldarate metabolism - Herbiconiux salviae
KEGG pathway hea00053
Organism: Herbiconiux salviae (Prokaryotes > Bacteria > Actinomycetota > Herbiconiux)
Derived from the reference map by orthology, which does not show that the pathway is active here.
Class: Metabolism > Carbohydrate metabolism

UDP-GlcA/GalA biosynthesis, UDP-Glc => UDP-GlcA => UDP-GalA (module M00999, complete in this genome)
Step 1: UDP-glucose => UDP-glucuronate. UDP-glucose + H2O + 2 NAD+ <=> UDP-glucuronate + 2 NADH + 2 H+ (R00286, EC 1.1.1.22). Catalysed by UDPglucose 6-dehydrogenase: HL652_13670.
Step 2: UDP-glucuronate <=> UDP-D-galacturonate (R01385, EC 5.1.3.6). Catalysed by UDP-glucuronate 4-epimerase: HL652_13675.

Further reactions
L-Gulonate <=> L-Gulono-1,4-lactone. L-Gulono-1,4-lactone + H2O <=> L-Gulonate (R02933, EC 3.1.1.17). Catalysed by gluconolactonase: HL652_17015.
Ascorbate => L-Ascorbate 6-phosphate. Protein N(pi)-phospho-L-histidine + Ascorbate <=> Protein histidine + L-Ascorbate 6-phosphate (R07671, EC 2.7.1.194). Catalysed by ascorbate PTS system EIIA or EIIAB component: HL652_13110; ascorbate PTS system EIIB component: HL652_13105.
L-Ribulose 5-phosphate <=> D-Xylulose 5-phosphate (R05850, EC 5.1.3.4). Catalysed by L-ribulose-5-phosphate 4-epimerase: HL652_03805, HL652_14210.
L-Galactose => L-Galactono-1,4-lactone. L-Galactose + NAD+ <=> L-Galactono-1,4-lactone + NADH + H+ (R07675, EC 1.1.1.122). Catalysed by D-threo-aldose 1-dehydrogenase: HL652_02140, HL652_03290.
D-Glucuronolactone <=> D-Glucarate. D-Glucuronolactone + NAD+ + 2 H2O <=> D-Glucarate + NADH + H+ (R02957, EC 1.2.1.3). Catalysed by aldehyde dehydrogenase (NAD+): HL652_08895, HL652_08970, HL652_16025.
D-Glucarate <=> 5-Dehydro-4-deoxy-D-glucarate. D-Glucarate <=> 5-Dehydro-4-deoxy-D-glucarate + H2O (R02752, EC 4.2.1.40). Catalysed by glucarate dehydratase: HL652_17160.
5-Dehydro-4-deoxy-D-glucarate <=> 2,5-Dioxopentanoate. 5-Dehydro-4-deoxy-D-glucarate <=> 2,5-Dioxopentanoate + H2O + CO2 (R02279, EC 4.2.1.41). Catalysed by 5-dehydro-4-deoxyglucarate dehydratase: HL652_20145.
2,5-Dioxopentanoate <=> 2-Oxoglutarate. 2,5-Dioxopentanoate + NADP+ + H2O <=> 2-Oxoglutarate + NADPH + H+ (R00264, EC 1.2.1.3). Catalysed by aldehyde dehydrogenase (NAD+): HL652_08895, HL652_08970, HL652_16025.
D-Glucarate <=> 2-Dehydro-3-deoxy-D-glucarate. D-Glucarate <=> 2-Dehydro-3-deoxy-D-glucarate + H2O (R08056, EC 4.2.1.40). Catalysed by glucarate dehydratase: HL652_17160.
2-Dehydro-3-deoxy-L-arabinonate <=> 2,5-Dioxopentanoate. 2-Dehydro-3-deoxy-L-arabinonate <=> 2,5-Dioxopentanoate + H2O (R02278, EC 4.2.1.43). Catalysed by 2-keto-3-deoxy-L-arabinonate dehydratase: HL652_17435, HL652_17800.
D-Galactaro-1,4-lactone <=> 5-Dehydro-4-deoxy-D-glucarate (R10847, EC 5.5.1.27). Catalysed by D-galactarolactone cycloisomerase: HL652_18515.
3-Dehydro-L-gulonate => 3-Dehydro-L-gulonate 6-phosphate. 3-Dehydro-L-gulonate + ATP <=> 3-Dehydro-L-gulonate 6-phosphate + ADP (R07127, EC 2.7.1.53). Catalysed by L-xylulokinase: HL652_05410.

Modules complete in this genome
UDP-GlcA/GalA biosynthesis, UDP-Glc => UDP-GlcA => UDP-GalA (M00999)
